A KEGG organism pathway
Organism: Neomonachus schauinslandi (Hawaiian monk seal) (Eukaryotes > Animals > Mammals > Carnivora)
Derived from the reference map by orthology, which does not show that the pathway is active here.

Interactions and regulation (reference wiring, genes placed by orthology):
- L-Leucine inhibits SESN2.
- SESN2 inhibits MIOS group (MIOS, SEH1L, WDR24, WDR59, SEC13).
- MIOS group inhibits DEPDC5/NPRL2/NPRL3.
- DEPDC5/NPRL2/NPRL3 inhibits RRAGA/RRAGB.
- RRAGA/RRAGB binds RRAGC/RRAGD.
- L-Arginine inhibits CASTOR1.
- CASTOR1 inhibits MIOS group.
- CASTOR1 binds CASTOR2.
- SLC7A5 binds SLC3A2.
- AMP activates PRKAA2/PRKAA1.
- PRKAA2/PRKAA1 activates the complex of TSC1/110588066 [TSC2]/123323688 [TSC2] + TBC1D7 by phosphorylation.
- PRKAA2/PRKAA1 inhibits MTOR by phosphorylation.
- The complex of TSC1/110588066 [TSC2]/123323688 [TSC2] + TBC1D7 inhibits RHEB.
- RHEB activates MTOR.
- MTOR binds MLST8, TELO2, RPTOR and TTI1.
- MTOR activates CLIP1, GRB10, LPIN2/LPIN3/LPIN1 and RPS6KB2/RPS6KB1 by phosphorylation.
- MTOR inhibits ULK1/ULK2 and EIF4EBP1 by phosphorylation.
- TELO2 binds TTI1.
- EIF4EBP1 inhibits EIF4E/EIF4E2/EIF4E1B.
- RPS6KB2/RPS6KB1 activates EIF4B and RPS6 group (RPS6, 110571790 [RP-S6e], 110578445 [RP-S6e], 110582265 [RP-S6e]) by phosphorylation.
- The complex of STK11 + STRADA/STRADB + CAB39L/CAB39 activates PRKAA2/PRKAA1 by phosphorylation.
- SLC38A9 activates LAMTOR1 group (LAMTOR1, LAMTOR2, LAMTOR3, LAMTOR4, 110571422 [LAMTOR1]).
- LAMTOR1 group activates the complex of RRAGA/RRAGB + RRAGC/RRAGD.
- The complex of RRAGA/RRAGB + RRAGC/RRAGD activates MTOR.
- ATP6V1A group (ATP6V1A, ATP6V1B2, ATP6V1B1, ATP6V1C1, ATP6V1C2, ATP6V1D, ATP6V1E1, ATP6V1E2, ATP6V1F, ATP6V1G3, ATP6V1G1, ATP6V1G2, ATP6V1H, 110583215 [ATPeV1E], 110590695 [ATPeV1E], 110578764 [ATPeV1G], 110583752 [ATPeV1G]) activates LAMTOR1 group.
- FNIP1/FNIP2 binds FLCN.
- The complex of FLCN + FNIP1/FNIP2 activates the complex of RRAGA/RRAGB + RRAGC/RRAGD.
- SKP2 inhibits RRAGA/RRAGB by ubiquitination.
- RNF152 inhibits RRAGA/RRAGB by ubiquitination.
- WNT1 group (WNT1, WNT2B, WNT2, WNT3, WNT4, WNT5B, WNT5A, WNT6, WNT7B, WNT7A, WNT8B, WNT8A, WNT9B, WNT9A, WNT10A, WNT10B, WNT11, WNT16) activates the complex of FZD1 group (FZD1, FZD7, FZD2, FZD3, FZD4, FZD8, FZD5, FZD6, FZD10, FZD9) + LRP5/LRP6.
- The complex of FZD1 group + LRP5/LRP6 activates DVL1/DVL3/DVL2.
- DVL1/DVL3/DVL2 inhibits GSK3B.
- GSK3B activates the complex of TSC1/110588066 [TSC2]/123323688 [TSC2] + TBC1D7 by phosphorylation.
- TNF activates TNFRSF1A.
- TNFRSF1A activates IKBKB.
- IKBKB inhibits the complex of TSC1/110588066 [TSC2]/123323688 [TSC2] + TBC1D7 by phosphorylation.
- FZD1 group binds LRP5/LRP6.
- DDIT4 activates the complex of TSC1/110588066 [TSC2]/123323688 [TSC2] + TBC1D7.
- DEPTOR inhibits MTOR.
- MTOR binds RICTOR.
- MTOR activates RHOA/110571294 [RHOA], PRKCA/PRKCB/PRKCG and SGK1 by phosphorylation.
- RICTOR binds MAPKAP1 and PRR5L/PRR5.
- IGF1/INS activates IGF1R/INSR.
- IGF1R/INSR activates GRB2 and IRS1.
- GRB2 activates SOS1/SOS2.
- SOS1/SOS2 activates HRAS group (HRAS, KRAS, NRAS, 123323805 [HRAS]).
- HRAS group activates BRAF/RAF1.
- BRAF/RAF1 activates MAP2K1/MAP2K2 by phosphorylation.
- MAP2K1/MAP2K2 activates MAPK1/MAPK3 by phosphorylation.
- MAPK1/MAPK3 activates RPS6KA3 group (RPS6KA3, RPS6KA1, RPS6KA6, RPS6KA2) by phosphorylation.
- MAPK1/MAPK3 inhibits the complex of TSC1/110588066 [TSC2]/123323688 [TSC2] + TBC1D7 by phosphorylation.
- RPS6KA3 group inhibits the complex of TSC1/110588066 [TSC2]/123323688 [TSC2] + TBC1D7 by phosphorylation.
- IRS1 activates PIK3CB group (PIK3CB, PIK3CD, PIK3CA, PIK3R2, PIK3R1, 110575009 [PIK3R1_2_3]) by phosphorylation.
- PIK3CB group activates Phosphatidylinositol-3,4,5-trisphosphate.
- PIK3CB group activates MTOR by phosphorylation.
- Phosphatidylinositol-3,4,5-trisphosphate activates PDPK1.
- PDPK1 activates AKT1/AKT3/AKT2 by phosphorylation.
- AKT1/AKT3/AKT2 activates CHUK.
- AKT1/AKT3/AKT2 inhibits AKT1S1 and the complex of TSC1/110588066 [TSC2]/123323688 [TSC2] + TBC1D7 by phosphorylation.
- AKT1S1 inhibits RPTOR and MTOR.
- CHUK activates MTOR by phosphorylation.
- GRB10 inhibits IGF1R/INSR.
- RPS6KB2/RPS6KB1 inhibits IRS1 by phosphorylation.

Genes:
- WNT2B (110580388): protein Wnt-2b [K00182]
- WNT2 (110588994): protein Wnt-2 [K00182]
- WNT3 (110570451): proto-oncogene Wnt-3 isoform X1 [K00312]
- WNT4 (110575377): protein Wnt-4 [K00408]
- WNT5B (110580933): protein Wnt-5b [K00444]
- WNT5A (110584850): protein Wnt-5a isoform X1 [K00444]
- WNT6 (110592208): protein Wnt-6 [K00445]
- WNT7B (110578288): protein Wnt-7b [K00572]
- WNT7A (110584915): protein Wnt-7a [K00572]
- WNT8B (110589521): protein Wnt-8b [K00714]
- WNT8A (110591217): protein Wnt-8a [K00714]
- PIK3CB (110570825): phosphatidylinositol 4,5-bisphosphate 3-kinase catalytic subunit beta isoform [K00922; EC 2.7.1.153]
- PIK3CD (110575119): phosphatidylinositol 4,5-bisphosphate 3-kinase catalytic subunit delta isoform isoform X1 [K00922; EC 2.7.1.153]
- PIK3CA (110582352): phosphatidylinositol 4,5-bisphosphate 3-kinase catalytic subunit alpha isoform [K00922; EC 2.7.1.153]
- WNT9B (110570486): protein Wnt-9b [K01064]
- WNT9A (110584597): protein Wnt-9a [K01064]
- WNT10A (110591938): protein Wnt-10a isoform X1 [K01357]
- WNT10B (110593622): protein Wnt-10b [K01357]
- WNT11 (110593438): protein Wnt-11 isoform X1 [K01384]
- WNT16 (110588989): protein Wnt-16 [K01558]
- ATP6V1H (110578634): V-type proton ATPase subunit H [K02144]
- ATP6V1A (110582379): V-type proton ATPase catalytic subunit A [K02145; EC 7.1.2.2]
- ATP6V1B2 (110588668): V-type proton ATPase subunit B, brain isoform [K02147]
- ATP6V1B1 (110588778): V-type proton ATPase subunit B, kidney isoform [K02147]
- ATP6V1C1 (110578742): V-type proton ATPase subunit C 1 [K02148]
- ATP6V1C2 (110587556): V-type proton ATPase subunit C 2 isoform X1 [K02148]
- ATP6V1D (110571603): V-type proton ATPase subunit D [K02149]
- ATP6V1E1 (110580849): V-type proton ATPase subunit E 1 isoform X1 [K02150]
- 110583215: V-type H+-transporting ATPase subunit E [K02150]
- ATP6V1E2 (110590468): V-type proton ATPase subunit E 2 [K02150]
- 110590695: V-type H+-transporting ATPase subunit E [K02150]
- ATP6V1F (110589041): V-type proton ATPase subunit F [K02151]
- ATP6V1G3 (110573872): V-type proton ATPase subunit G 3 isoform X1 [K02152]
- 110578764: V-type H+-transporting ATPase subunit G [K02152]
- ATP6V1G1 (110581891): V-type proton ATPase subunit G 1 isoform X1 [K02152]
- 110583752: V-type H+-transporting ATPase subunit G [K02152]
- ATP6V1G2 (110586970): V-type proton ATPase subunit G 2 [K02152]
- FZD2 (110573184): frizzled-2 [K02235]
- FZD3 (110588518): frizzled-3 [K02329]
- DVL1 (110575099): LOW QUALITY PROTEIN: segment polarity protein dishevelled homolog DVL-1 [K02353]
- DVL3 (110582453): segment polarity protein dishevelled homolog DVL-3 isoform X1 [K02353]
- DVL2 (110584453): segment polarity protein dishevelled homolog DVL-2 isoform X1 [K02353]
- FZD4 (110577197): frizzled-4 [K02354]
- FZD8 (110578691): LOW QUALITY PROTEIN: frizzled-8 [K02375]
- FZD5 (110592244): frizzled-5 [K02375]
- FZD6 (110578752): frizzled-6 isoform X1 [K02376]
- FZD1 (110579969): frizzled-1 [K02432]
- FZD7 (110591883): frizzled-7 [K02432]
- PIK3R2 (110574558): phosphatidylinositol 3-kinase regulatory subunit beta isoform X1 [K02649]
- 110575009: phosphoinositide-3-kinase regulatory subunit alpha/beta/delta [K02649]
- PIK3R1 (110591287): phosphatidylinositol 3-kinase regulatory subunit alpha isoform X1 [K02649]
- PRKCA (110570410): protein kinase C alpha type [K02677; EC 2.7.11.13]
- HRAS (110582206): GTPase HRas isoform X1 [K02833]
- 123323805: GTPase HRas-like [K02833]
- FZD10 (110588325): frizzled-10 [K02842]
- FZD9 (110589803): frizzled-9 [K02842]
- 110571790: 40S ribosomal protein S6-like [K02991]
- RPS6 (110573840): 40S ribosomal protein S6 [K02991]
- 110578445: LOW QUALITY PROTEIN: 40S ribosomal protein S6-like [K02991]
- 110582265: LOW QUALITY PROTEIN: 40S ribosomal protein S6-like [K02991]
- LRP5 (110576209): low-density lipoprotein receptor-related protein 5 [K03068]
- LRP6 (110580851): low-density lipoprotein receptor-related protein 6 [K03068]
- GSK3B (110582720): glycogen synthase kinase-3 beta isoform X1 [K03083; EC 2.7.11.26]
- SOS1 (110587156): son of sevenless homolog 1 isoform X1 [K03099]
- SOS2 (110590530): son of sevenless homolog 2 isoform X1 [K03099]
- TNF (110586713): tumor necrosis factor [K03156]
- TNFRSF1A (110580878): tumor necrosis factor receptor superfamily member 1A [K03158]
- WNT1 (110593633): proto-oncogene Wnt-1 [K03209]
- EIF4B (110577385): eukaryotic translation initiation factor 4B isoform X1 [K03258]
- EIF4E (110572118): eukaryotic translation initiation factor 4E [K03259]
- EIF4E2 (110580681): eukaryotic translation initiation factor 4E type 2 isoform X1 [K03259]
- EIF4E1B (110585545): eukaryotic translation initiation factor 4E type 1B [K03259]
- SKP2 (110586053): S-phase kinase-associated protein 2 isoform X1 [K03875]
- GRB2 (110572604): growth factor receptor-bound protein 2 [K04364]
- BRAF (110582758): serine/threonine-protein kinase B-raf isoform X1 [K04365; EC 2.7.11.1]
- RAF1 (110584928): RAF proto-oncogene serine/threonine-protein kinase isoform X2 [K04366; EC 2.7.11.1]
- MAP2K1 (110584045): dual specificity mitogen-activated protein kinase kinase 1 [K04368; EC 2.7.12.2]
- MAP2K2 (110593734): dual specificity mitogen-activated protein kinase kinase 2 [K04369; EC 2.7.12.2]
- LAMTOR3 (110572107): ragulator complex protein LAMTOR3 [K04370]
- MAPK1 (110578336): mitogen-activated protein kinase 1 isoform X1 [K04371; EC 2.7.11.24]
- MAPK3 (110589825): mitogen-activated protein kinase 3 [K04371; EC 2.7.11.24]
- RPS6KA3 (110573590): ribosomal protein S6 kinase alpha-3 [K04373; EC 2.7.11.1]
- RPS6KA1 (110575189): ribosomal protein S6 kinase alpha-1 isoform X1 [K04373; EC 2.7.11.1]
- RPS6KA6 (110581190): ribosomal protein S6 kinase alpha-6 [K04373; EC 2.7.11.1]
- RPS6KA2 (110583155): ribosomal protein S6 kinase alpha-2 isoform X1 [K04373; EC 2.7.11.1]
- AKT1 (110571694): RAC-alpha serine/threonine-protein kinase [K04456; EC 2.7.11.1]
- AKT3 (110574156): RAC-gamma serine/threonine-protein kinase [K04456; EC 2.7.11.1]
- AKT2 (110590250): RAC-beta serine/threonine-protein kinase [K04456; EC 2.7.11.1]
- CHUK (110589216): inhibitor of nuclear factor kappa-B kinase subunit alpha [K04467; EC 2.7.11.10]
- 110571294: LOW QUALITY PROTEIN: transforming protein RhoA-like [K04513]
- RHOA (110577553): transforming protein RhoA [K04513]
- INS (110576080): insulin [K04526]
- INSR (110593671): insulin receptor isoform X1 [K04527; EC 2.7.10.1]
- RPS6KB2 (110576039): ribosomal protein S6 kinase beta-2 isoform X2 [K04688; EC 2.7.11.1]
- RPS6KB1 (110592787): ribosomal protein S6 kinase beta-1 isoform X1 [K04688; EC 2.7.11.1]
- IGF1R (110572370): insulin-like growth factor 1 receptor [K05087; EC 2.7.10.1]
- IGF1 (110578055): insulin-like growth factor I isoform X1 [K05459]
- PDPK1 (110587808): 3-phosphoinositide-dependent protein kinase 1 [K06276; EC 2.7.11.1]
- SLC3A2 (110575917): 4F2 cell-surface antigen heavy chain isoform X1 [K06519]
- PRKAA2 (110575074): 5'-AMP-activated protein kinase catalytic subunit alpha-2 [K07198; EC 2.7.11.31]
- PRKAA1 (110586258): 5'-AMP-activated protein kinase catalytic subunit alpha-1 isoform X1 [K07198; EC 2.7.11.31]
- MTOR (110575132): serine/threonine-protein kinase mTOR isoform X1 [K07203; EC 2.7.11.1]
- RPTOR (110572566): regulatory-associated protein of mTOR isoform X1 [K07204]
- EIF4EBP1 (110573083): eukaryotic translation initiation factor 4E-binding protein 1 [K07205]
- TSC1 (110581464): hamartin isoform X1 [K07206]
- 110588066: tuberin [K07207]
- 123323688: tuberin-like [K07207]
- RHEB (110582977): GTP-binding protein Rheb [K07208]
- IKBKB (110573165): inhibitor of nuclear factor kappa-B kinase subunit beta [K07209; EC 2.7.11.10]
- STK11 (110593994): serine/threonine-protein kinase STK11 isoform X1 [K07298; EC 2.7.11.1]
- KRAS (110580861): GTPase KRas isoform X1 [K07827]
- NRAS (110580342): GTPase NRas [K07828]
- MLST8 (110587851): target of rapamycin complex subunit LST8 isoform X1 [K08266]
- RICTOR (110589890): rapamycin-insensitive companion of mTOR [K08267]
- ULK2 (110584555): serine/threonine-protein kinase ULK2 [K08269; EC 2.7.11.1]
- DDIT4 (110589233): DNA damage-inducible transcript 4 protein [K08270]
- STRADA (110570391): STE20-related kinase adapter protein alpha isoform X3 [K08271]
- CAB39L (110579782): calcium binding protein 39 [K08272]
- CAB39 (110580704): calcium binding protein 39 [K08272]
- FLCN (110584516): folliculin [K09594]
- CLIP1 (110588332): CAP-Gly domain-containing linker protein 1 isoform X2 [K10421]
- TELO2 (110587903): telomere length regulation protein TEL2 homolog isoform X1 [K11137]
- SGK1 (110583655): serine/threonine-protein kinase Sgk1 isoform X2 [K13302; EC 2.7.11.1]
- SLC7A5 (110593798): large neutral amino acids transporter small subunit 1 isoform X1 [K13780]
- SEC13 (110584744): protein transport protein SEC13 [K14004]
- SEH1L (110574349): nucleoporin SEH1 [K14299]
- SLC38A9 (110590949): solute carrier family 38 (sodium-coupled neutral amino acid transporter), member 9 [K14995]
- RNF152 (110576892): E3 ubiquitin-protein ligase RNF152 [K15705; EC 2.3.2.27]
- LPIN2 (110576829): phosphatidate phosphatase LPIN2 [K15728; EC 3.1.3.4]
- LPIN3 (110579705): phosphatidate phosphatase LPIN3 [K15728; EC 3.1.3.4]
- LPIN1 (110587389): phosphatidate phosphatase LPIN1 isoform X1 [K15728; EC 3.1.3.4]
- IRS1 (110574308): insulin receptor substrate 1 [K16172]
- AKT1S1 (110577702): proline-rich AKT1 substrate 1 [K16184]
- RRAGA (110573801): Ras-related GTP-binding protein A/B [K16185]
- RRAGB (110590380): Ras-related GTP-binding protein A/B [K16185]
- RRAGC (110574923): Ras-related GTP-binding protein C/D [K16186]
- RRAGD (110583384): Ras-related GTP-binding protein C/D [K16186]
- STRADB (110592017): STE20-related kinase adapter protein beta [K17532]
- PRKCB (110577506): protein kinase C beta type [K19662; EC 2.7.11.13]
- PRKCG (110573626): protein kinase C gamma type [K19663; EC 2.7.11.13]
- GRB10 (110592655): growth factor receptor-bound protein 10 [K20064]
- SESN2 (110574817): sestrin 2 [K20394]
- TBC1D7 (110586664): TBC1 domain family member 7 [K20396]
- 110571422: ragulator complex protein LAMTOR1 [K20397]
- LAMTOR1 (110593444): ragulator complex protein LAMTOR1 [K20397]
- LAMTOR2 (110573469): ragulator complex protein LAMTOR2 [K20398]
- LAMTOR4 (110571905): ragulator complex protein LAMTOR4 [K20399]
- FNIP1 (110590989): folliculin-interacting protein 1 [K20400]
- FNIP2 (110588659): folliculin-interacting protein 2 [K20401]
- DEPTOR (110578922): DEP domain-containing mTOR-interacting protein [K20402]
- TTI1 (110579469): TELO2-interacting protein 1 homolog [K20403]
- DEPDC5 (110592578): SEA/GATOR complex protein SEA1/DEPDC5 [K20404]
- NPRL2 (110577616): nitrogen permease regulator 2 [K20405]
- NPRL3 (110587783): nitrogen permease regulator 3 [K20406]
- MIOS (110579838): SEA/GATOR complex protein SEA4/MIOS [K20407]
- WDR24 (110587778): SEA/GATOR complex protein SEA2/WDR24 [K20408]
- WDR59 (110591985): SEA/GATOR complex protein SEA3/WDR59 [K20409]
- MAPKAP1 (110581452): target of rapamycin complex 2 subunit MAPKAP1/AVO1 [K20410]
- PRR5L (110576277): proline-rich protein 5 [K20411]
- PRR5 (110580337): proline-rich protein 5 [K20411]
- ULK1 (110587139): serine/threonine-protein kinase ULK1 [K21357; EC 2.7.11.1]
- CASTOR1 (110592450): cytosolic arginine sensor for mTORC1 subunit 1 [K23080]
- CASTOR2 (110589797): cytosolic arginine sensor for mTORC1 subunit 2 [K23081]

This pathway is mTOR signaling pathway - Neomonachus schauinslandi (Hawaiian monk seal).
KEGG pathway nsu04150
Class: Environmental Information Processing > Signal transduction
